GP1b-IX-V activation signalling

Organism: Rattus norvegicus
Source: Reactome R-RNO-430116

Inferred computationally, by protein orthology, from the curated human pathway; names of forms and residue numbers follow that pathway's proteins.

PMID: 17597991, 2424116, 17585075, 15507277, 11001899

Part of: Platelet activation, signaling and aggregation

Steps (the source gives no order):

Reaction 1: c-Src binds Raf1
RAF1 + p-Y419-SRC (Src)(2-536) {O4'-phospho-L-tyrosine at 419} => Active c-Src:Raf1
Takes place in: cytosol
Where:
  Active c-Src:Raf1 = complex of RAF1, p-Y419-SRC (Src)(2-536) {O4'-phospho-L-tyrosine at 419}
PMID: 7692235, 18494562, 7517401, 9171352

Reaction 2: 14-3-3-zeta binds Raf1
RAF1 + YWHAZ dimer => 14-3-3-zeta:Raf1
Takes place in: cytosol
Where:
  YWHAZ dimer = complex of 2 YWHAZ
  14-3-3-zeta:Raf1 = complex of RAF1, YWHAZ dimer
PMID: 7935795, 7760835

Reaction 3: GP1b-IX-V:13-3-3-zeta complexes with p85 PI3K
GPIb-IX-V:Collagen type I fibril:vWF:14-3-3-zeta [plasma membrane] + PIK3R1 [cytosol] => GPIb-IX-V:vWF:14-3-3-zeta:p85 [plasma membrane]
Where:
  GPIb-IX-V:Collagen type I fibril:vWF:14-3-3-zeta = complex of GpIb-IX-V:Collagen type I fibril:vWF, YWHAZ dimer
  GpIb-IX-V:Collagen type I fibril:vWF = complex of Collagen type I fibril:vWF, GPIb-IX-V
  Collagen type I fibril:vWF = complex of Collagen type I fibril, Ghost homologue of VWF(23-763)
  GPIb-IX-V = complex of 2 GP9, GP5, 2 GPIb
  GPIb = complex of GP1BA, 2 GP1BB
  GPIb-IX-V:vWF:14-3-3-zeta:p85 = complex of GPIb-IX-V:Collagen type I fibril:vWF:14-3-3-zeta, PIK3R1
PMID: 10887121, 16102041

Genes (8): Gp1ba, Gp1bb, Gp5, Gp9, Pik3r1, Raf1, Src, Ywhaz